Organism: Vaccinium macrocarpon
Source: MapMan bin assignment (PLAZA 5.0)

Genes assigned to this bin (1):
- vmacro22360

MapMan bin: Cell wall organisation > pectin > modification and degradation > polygalacturonase activities > polygalacturonase (QRT2)
Identifier: 21.3.5.1.1
Parent bin: Cell wall organisation > pectin > modification and degradation > polygalacturonase activities
